Organism: Allium sativum
Source: MapMan bin assignment (PLAZA 5.0)

Genes assigned to this bin (1):
- Asa4G02240

MapMan bin: Cell cycle organisation > mitosis and meiosis > meiotic recombination > meiotic crossover > class I interference-sensitive crossover pathway > accessory protein (SPO22/ZIP4)
Identifier: 13.3.5.5.1.5
Parent bin: Cell cycle organisation > mitosis and meiosis > meiotic recombination > meiotic crossover > class I interference-sensitive crossover pathway
